Methionine Metabolism in Loktanella pyoseonensis DSM 21424
Subsystem of EMBL GEMs Loktanella pyoseonensis DSM 21424, a genome-scale metabolic model of Loktanella pyoseonensis DSM 21424. It holds 18 reactions and 12 genes.
The model file names no subsystems; reactions are grouped by the subsystem or pathway that their identifiers have in BiGG, VMH, KEGG or MetaCyc, so a group may be only a fragment of its pathway.

1. Adenosylhomocysteinase, EC 3.3.1.1
   S-Adenosyl-L-homocysteine + H2O ⇌ Adenosine + L-Homocysteine  (cytosol)
   Genes: WP_090111872.1

2. Methionine synthase, EC 2.1.1.13
   5-Methyltetrahydrofolate + L-Homocysteine → H+ + L-Methionine + 5,6,7,8-Tetrahydrofolate  (cytosol)
   Genes: WP_090109381.1

3. Methionine adenosyltransferase, EC 2.5.1.6
   ATP + H2O + L-Methionine → S-Adenosyl-L-methionine + Phosphate + Diphosphate  (cytosol)
   Genes: WP_090113972.1

4. Methionine g lyase, EC 4.4.1.11
   H2O + L-Methionine → 2-Oxobutanoate + Ammonium + Methanethiol  (cytosol)
   Genes: WP_090113558.1

5. Methionine oxidation (spontaneous)
   Hydrogen peroxide + L-Methionine → H2O + L-Methionine Sulfoxide  (cytosol)
   Genes: none (spontaneous)

6. L-methionine-S-oxide reductase, EC 1.8.4.14
   L-Methionine Sulfoxide + Reduced thioredoxin → H2O + L-Methionine + Oxidized thioredoxin  (cytosol)
   Genes: (WP_090110693.1 and WP_090111606.1) or (WP_090110693.1 and WP_090111912.1)

7. Methionine oxidation 2 (spontaneous)
   Hydrogen peroxide + L-Methionine → H2O + L-methionine-R-sulfoxide  (cytosol)
   Genes: none (spontaneous)

8. L-methionine-R-sulfoxide reductase, EC 1.8.4.14
   L-methionine-R-sulfoxide + Reduced thioredoxin → H2O + L-Methionine + Oxidized thioredoxin  (cytosol)
   Genes: (WP_090109920.1 and WP_090111606.1) or (WP_090109920.1 and WP_090111912.1)

9. S-adenosylhomocysteine nucleosidase, EC 3.2.2.9
   S-Adenosyl-L-homocysteine + H2O → Adenine + S-Ribosyl-L-homocysteine  (cytosol)
   Genes: WP_090113374.1

10. Homoserine O trans acetylase, EC 2.3.1.31
   Acetyl-CoA + L-Homoserine ⇌ Coenzyme A + O Acetyl L homoserine  (cytosol)
   Genes: WP_090109705.1 or WP_090115047.1

11. O acetylhomoserine  thiol  lyase, EC 2.5.1.49
   Hydrogen sulfide + O Acetyl L homoserine → Acetate + H+ + L-Homocysteine  (cytosol)
   Genes: WP_090113558.1 or WP_090115047.1

12. Metb1, EC 2.5.1.48
   L-Cysteine + O Acetyl L homoserine → Acetate + L-Cystathionine + H+  (cytosol)
   Genes: WP_090113558.1

13. Cystathionine g lyase, EC 4.4.1.1
   L-Cystathionine + H2O → 2-Oxobutanoate + L-Cysteine + Ammonium  (cytosol)
   Genes: WP_090113558.1

14. O-succinylhomoserine lyase (L-cysteine), EC 2.5.1.48
   L-Cysteine + O-Succinyl-L-homoserine → L-Cystathionine + H+ + Succinate  (cytosol)
   Genes: WP_090113558.1 or WP_090115047.1

15. Cystathionine b-lyase, EC 4.4.1.8
   L-Cystathionine + H2O → L-Homocysteine + Ammonium + Pyruvate  (cytosol)
   Genes: WP_090111621.1 or WP_090115047.1

16. Homoserine O-succinyltransferase, EC 2.3.1.46
   L-Homoserine + Succinyl-CoA → Coenzyme A + O-Succinyl-L-homoserine  (cytosol)
   Genes: WP_090109705.1

17. O-succinylhomoserine lyase (H2S), EC 2.5.1.48
   Hydrogen sulfide + O-Succinyl-L-homoserine → H+ + L-Homocysteine + Succinate  (cytosol)
   Genes: WP_090113558.1 or WP_090115047.1

18. O succinylhomoserine lyase  elimination   reversible, EC 4.2.99.9
   H2O + O-Succinyl-L-homoserine → 2-Oxobutanoate + H+ + Ammonium + Succinate  (cytosol)
   Genes: WP_090113558.1